# Folate biosynthesis - Euhalothece natronophila
KEGG pathway enn00790
Organism: Euhalothece natronophila (Prokaryotes > Bacteria > Cyanobacteriota > Euhalothece)
The steps and any description are KEGG's general ones. This genome's genes are matched to them by orthology.
Only part of this genome's gene assignments is listed here.
Class: Metabolism > Metabolism of cofactors and vitamins

PreQ1 biosynthesis, GTP => 7-Aminomethyl-7-deazaguanine (module M00988, complete in this genome):
1) GTP => Formamidopyrimidine nucleoside triphosphate. GTP + H2O <=> Formamidopyrimidine nucleoside triphosphate (R00428, EC 3.5.4.16). Catalysed by GTP cyclohydrolase IA: folE (FRE64_08605).
2) Formamidopyrimidine nucleoside triphosphate => 2,5-Diaminopyrimidine nucleoside triphosphate. Formamidopyrimidine nucleoside triphosphate + H2O <=> 2,5-Diaminopyrimidine nucleoside triphosphate + Formate (R05046, EC 3.5.4.16). Catalysed by GTP cyclohydrolase IA: folE.
3) 2,5-Diaminopyrimidine nucleoside triphosphate <=> 2,5-Diamino-6-(5'-triphosphoryl-3',4'-trihydroxy-2'-oxopentyl)-amino-4-oxopyrimidine (R05048, EC 3.5.4.16). Catalysed by GTP cyclohydrolase IA: folE.
4) 2,5-Diamino-6-(5'-triphosphoryl-3',4'-trihydroxy-2'-oxopentyl)-amino-4-oxopyrimidine => 7,8-Dihydroneopterin 3'-triphosphate. 7,8-Dihydroneopterin 3'-triphosphate + H2O <=> 2,5-Diamino-6-(5'-triphosphoryl-3',4'-trihydroxy-2'-oxopentyl)-amino-4-oxopyrimidine (R04639, EC 3.5.4.16). Catalysed by GTP cyclohydrolase IA: folE.
5) 7,8-Dihydroneopterin 3'-triphosphate => 6-Carboxy-5,6,7,8-tetrahydropterin. 7,8-Dihydroneopterin 3'-triphosphate + H2O <=> 6-Carboxy-5,6,7,8-tetrahydropterin + Acetaldehyde + Triphosphate (R09959, EC 4.1.2.50). Catalysed by 6-pyruvoyltetrahydropterin/6-carboxytetrahydropterin synthase: FRE64_05880, queD (FRE64_16690).
6) 6-Carboxy-5,6,7,8-tetrahydropterin => 7-Carboxy-7-carbaguanine. 6-Carboxy-5,6,7,8-tetrahydropterin <=> 7-Carboxy-7-carbaguanine + Ammonia (R10002, EC 4.3.99.3). Catalysed by 7-carboxy-7-deazaguanine synthase: FRE64_04205.
7) 7-Carboxy-7-carbaguanine => 7-Cyano-7-carbaguanine. 2 ATP + Ammonia + 7-Carboxy-7-carbaguanine <=> 2 AMP + 2 Diphosphate + 7-Cyano-7-carbaguanine (R09978, EC 6.3.4.20). Catalysed by 7-cyano-7-deazaguanine synthase: queC (FRE64_15190).
8) 7-Cyano-7-carbaguanine => 7-Aminomethyl-7-carbaguanine. 7-Aminomethyl-7-carbaguanine + 2 NADP+ <=> 7-Cyano-7-carbaguanine + 2 NADPH + 2 H+ (R07605, EC 1.7.1.13). Catalysed by 7-cyano-7-deazaguanine reductase: queF (FRE64_00075).

Molybdenum cofactor biosynthesis, GTP => molybdenum cofactor (module M00880, complete in this genome):
1) GTP => (8S)-3',8-Cyclo-7,8-dihydroguanosine 5'-triphosphate. GTP + S-Adenosyl-L-methionine + Reduced acceptor <=> (8S)-3',8-Cyclo-7,8-dihydroguanosine 5'-triphosphate + 5'-Deoxyadenosine + L-Methionine + Acceptor (R09394, EC 4.1.99.22). Catalysed by GTP 3',8-cyclase: moaA (FRE64_05915).
2) (8S)-3',8-Cyclo-7,8-dihydroguanosine 5'-triphosphate => Precursor Z. (8S)-3',8-Cyclo-7,8-dihydroguanosine 5'-triphosphate + H2O <=> Precursor Z + Diphosphate (R11372, EC 4.6.1.17). Catalysed by cyclic pyranopterin monophosphate synthase: moaC (FRE64_13855).
3) Precursor Z => Molybdopterin. Precursor Z + 2 Thiocarboxy-[sulfur-carrier protein] <=> Molybdopterin + 2 Sulfur-carrier protein (R09395, EC 2.8.1.12). Catalysed by molybdopterin synthase catalytic subunit: FRE64_10960.
4) Molybdopterin => Adenylated molybdopterin. ATP + Molybdopterin <=> Diphosphate + Adenylated molybdopterin (R09726, EC 2.7.7.75). Catalysed by molybdopterin adenylyltransferase: FRE64_14310.
5) Adenylated molybdopterin => Molybdoenzyme molybdenum cofactor. Adenylated molybdopterin + Molybdate <=> Molybdoenzyme molybdenum cofactor + AMP + H2O (R09735, EC 2.10.1.1). Catalysed by molybdopterin molybdotransferase: FRE64_00885.

Tetrahydrofolate biosynthesis, GTP => THF (module M00126, partly present):
1) GTP => Formamidopyrimidine nucleoside triphosphate. Reaction R00428 (folE), as in step 1 of module M00988.
2) Formamidopyrimidine nucleoside triphosphate => 2,5-Diaminopyrimidine nucleoside triphosphate. Reaction R05046 (folE), as in step 2 of module M00988.
3) 2,5-Diaminopyrimidine nucleoside triphosphate => 2,5-Diamino-6-(5'-triphosphoryl-3',4'-trihydroxy-2'-oxopentyl)-amino-4-oxopyrimidine. Reaction R05048 (folE), as in step 3 of module M00988.
4) 2,5-Diamino-6-(5'-triphosphoryl-3',4'-trihydroxy-2'-oxopentyl)-amino-4-oxopyrimidine => 7,8-Dihydroneopterin 3'-triphosphate. Reaction R04639 (folE), as in step 4 of module M00988.
5) 7,8-Dihydroneopterin 3'-triphosphate => Dihydroneopterin phosphate. Reaction R04638.
6) Dihydroneopterin phosphate => 7,8-Dihydroneopterin. Reaction R04621.
7) 7,8-Dihydroneopterin => 6-(Hydroxymethyl)-7,8-dihydropterin. 7,8-Dihydroneopterin <=> Glycolaldehyde + 6-(Hydroxymethyl)-7,8-dihydropterin (R03504, EC 4.1.2.25). Catalysed by 7,8-dihydroneopterin aldolase/epimerase/oxygenase: folB (FRE64_15705).
8) 6-(Hydroxymethyl)-7,8-dihydropterin => 6-Hydroxymethyl-7,8-dihydropterin diphosphate. ATP + 6-(Hydroxymethyl)-7,8-dihydropterin <=> AMP + 6-Hydroxymethyl-7,8-dihydropterin diphosphate (R03503, EC 2.7.6.3). Catalysed by 2-amino-4-hydroxy-6-hydroxymethyldihydropteridine diphosphokinase: folK (FRE64_13050).
9) From the product of step 7: 6-(Hydroxymethyl)-7,8-dihydropterin => Dihydropteroate. 6-(Hydroxymethyl)-7,8-dihydropterin + 4-Aminobenzoate <=> Dihydropteroate + H2O (R03066, EC 2.5.1.15). Catalysed by dihydropteroate synthase: folP (FRE64_11065).
10) From the product of step 8: 6-Hydroxymethyl-7,8-dihydropterin diphosphate => Dihydropteroate. 6-Hydroxymethyl-7,8-dihydropterin diphosphate + 4-Aminobenzoate <=> Diphosphate + Dihydropteroate (R03067, EC 2.5.1.15). Catalysed by dihydropteroate synthase: folP.
11) Dihydropteroate => Dihydrofolate. ATP + Dihydropteroate + L-Glutamate <=> ADP + Orthophosphate + Dihydrofolate (R02237, EC 6.3.2.12, 6.3.2.17). Catalysed by dihydrofolate synthase / folylpolyglutamate synthase: FRE64_07115.
12) Dihydrofolate <=> Tetrahydrofolate. Reaction R00936 or R00939.

Further reactions:
- GTP => 2,5-Diamino-6-(5-phospho-D-ribosylamino)pyrimidin-4(3H)-one. GTP + 4 H2O <=> Formate + 2,5-Diamino-6-(5-phospho-D-ribosylamino)pyrimidin-4(3H)-one + 2 Orthophosphate (R00425, EC 3.5.4.25). Catalysed by 3,4-dihydroxy 2-butanone 4-phosphate synthase / GTP cyclohydrolase II: ribA (FRE64_10795).
- 7,8-Dihydroneopterin 3'-triphosphate => 6-Pyruvoyltetrahydropterin. 7,8-Dihydroneopterin 3'-triphosphate <=> 6-Pyruvoyltetrahydropterin + Triphosphate (R04286, EC 4.2.3.12). Catalysed by 6-pyruvoyltetrahydropterin/6-carboxytetrahydropterin synthase: FRE64_05880, queD.
- 7,8-Dihydroneopterin => 7,8-Dihydroxanthopterin. 7,8-Dihydroneopterin + Oxygen <=> 7,8-Dihydroxanthopterin + Formate + Glycolaldehyde (R11037, EC 1.13.11.81). Catalysed by 7,8-dihydroneopterin aldolase/epimerase/oxygenase: folB.
- 7,8-Dihydroneopterin <=> 7,8-Dihydromonapterin (R11073, EC 5.1.99.8). Catalysed by 7,8-dihydroneopterin aldolase/epimerase/oxygenase: folB.
- Tetrahydrofolate <=> THF-L-glutamate. ATP + Tetrahydrofolate + L-Glutamate <=> ADP + Orthophosphate + THF-L-glutamate (R00942, EC 6.3.2.17). Catalysed by dihydrofolate synthase / folylpolyglutamate synthase: FRE64_07115.
- 4a-Hydroxytetrahydrobiopterin => Dihydrobiopterin. 4a-Hydroxytetrahydrobiopterin <=> Dihydrobiopterin + H2O (R04734, EC 4.2.1.96). Catalysed by 4a-hydroxytetrahydrobiopterin dehydratase: FRE64_01510, FRE64_12330.
- Molybdoenzyme molybdenum cofactor => Guanylyl molybdenum cofactor. Molybdoenzyme molybdenum cofactor + GTP <=> Guanylyl molybdenum cofactor + Diphosphate (R11581, EC 2.7.7.77). Catalysed by molybdenum cofactor guanylyltransferase: FRE64_00595.
- Molybdoenzyme molybdenum cofactor => Cytidylyl molybdenum cofactor. Molybdoenzyme molybdenum cofactor + CTP <=> Cytidylyl molybdenum cofactor + Diphosphate (R11582, EC 2.7.7.76). Catalysed by molybdenum cofactor cytidylyltransferase: FRE64_00980.
- Chorismate => 4-Amino-4-deoxychorismate. Chorismate + L-Glutamine <=> 4-Amino-4-deoxychorismate + L-Glutamate (R01716, EC 2.6.1.85). Catalysed by para-aminobenzoate synthetase component I: FRE64_03825.
- THF-polyglutamate <=> THF-polyglutamate. ATP + THF-polyglutamate(n) + L-Glutamate <=> ADP + Orthophosphate + THF-polyglutamate(n+1) (R04241, EC 6.3.2.17). Catalysed by dihydrofolate synthase / folylpolyglutamate synthase: FRE64_07115.

Modules complete in this genome:
- Molybdenum cofactor biosynthesis, GTP => molybdenum cofactor (M00880)
- PreQ1 biosynthesis, GTP => 7-Aminomethyl-7-deazaguanine (M00988)
